Organism: Gordonia otitidis NBRC 100426. Proteins placed by automatic annotation (unreviewed entries).

Member: thymidylate synthase (EC 2.1.1.45). Genes: thyA (GOOTI_087_00220, H5TK90)
  dUMP + (6R)-5,10-methylene-5,6,7,8-tetrahydrofolate = 7,8-dihydrofolate + dTMP [RHEA:12104]
Member: thymidylate synthase (FAD) (EC 2.1.1.148). Genes: thyX (GOOTI_087_00270, H5TK95)
  dUMP + (6R)-5,10-methylene-5,6,7,8-tetrahydrofolate + NADPH + H(+) = dTMP + (6S)-5,6,7,8-tetrahydrofolate + NADP(+) [RHEA:29043]

Pathway: dTTP biosynthesis (pyrimidine metabolism) in Gordonia otitidis NBRC 100426.
